# Amino acid metabolism > biosynthesis > shikimate family > tryptophan > anthranilate phosphoribosyltransferase

Organism: Beta vulgaris
Source: MapMan bin assignment (PLAZA 5.0)

Genes assigned to this bin (3):
- EL10Ac3g06401
- EL10Ac5g10728
- EL10Ac8g19201

Identifier: 4.1.5.3.2
Parent bin: Amino acid metabolism > biosynthesis > shikimate family > tryptophan
